Organism: Pelotomaculum propionicicum. Proteins placed by automatic annotation (unreviewed entries).

Sub-pathway: D-glyceraldehyde 3-phosphate and beta-D-fructose 6-phosphate from D-ribose 5-phosphate and D-xylulose 5-phosphate (non-oxidative stage)
Step 2 of 3: transaldolase (EC 2.2.1.2). Genes: tal (Pmgp_00051, A0A4Y7RXK5)
  D-sedoheptulose 7-phosphate + D-glyceraldehyde 3-phosphate = D-erythrose 4-phosphate + beta-D-fructose 6-phosphate [RHEA:17053]

Pathway: pentose phosphate pathway (carbohydrate degradation) in Pelotomaculum propionicicum.
